Novobiocin biosynthesis - Kurthia sp. 11kri321
KEGG pathway kur00401
Organism: Kurthia sp. 11kri321 (Prokaryotes > Bacteria > Bacilli > Kurthia)
The steps and any description are KEGG's general ones. This genome's genes are matched to them by orthology.
Class: Metabolism > Biosynthesis of other secondary metabolites

Reactions
* L-Tyrosine <=> 3-(4-Hydroxyphenyl)pyruvate. L-Tyrosine + 2-Oxoglutarate <=> 3-(4-Hydroxyphenyl)pyruvate + L-Glutamate (R00734, EC 2.6.1.9). Catalysed by histidinol-phosphate aminotransferase: hisC (ASO14_1977).
* Prephenate => 3-(4-Hydroxyphenyl)pyruvate. Prephenate + NAD+ <=> 3-(4-Hydroxyphenyl)pyruvate + CO2 + NADH + H+ (R01728, EC 1.3.1.12). Catalysed by prephenate dehydrogenase: ASO14_1976.
